Cobalamin transport and metabolism - Bradyrhizobium elkanii
KEGG pathway bel04980
Organism: Bradyrhizobium elkanii (Prokaryotes > Bacteria > Alphaproteobacteria > Bradyrhizobium)
The steps and any description are KEGG's general ones. This genome's genes are matched to them by orthology.
Class: Organismal Systems > Digestive system

Interactions and regulation (reference wiring, genes placed by orthology):
  Key: -> activation, -| inhibition, => induced expression, =| repressed expression, --- binding, -+- dissociation, ..> indirect effect, -/- lost interaction, ... state change.
  BE61_17940 [MMAB] -> Cob(II)alamin (binding/association)
  Cobamide coenzyme -> mutA
  Cobamide coenzyme --- argK
  argK --- mutA

Genes:
  BE61_17940: cob(I)alamin adenosyltransferase [K00798; EC 2.5.1.17]
  argK (BE61_69760): LAO/AO transport system kinase [K07588; EC 3.6.5.-]
  mutA (BE61_69720): methylmalonyl-CoA mutase small subunit [K01847; EC 5.4.99.2]
  mutA (BE61_69740): methylmalonyl-CoA mutase [K01847; EC 5.4.99.2]
  metH (BE61_89980): methionine synthase [K00548; EC 2.1.1.13]
